FAD biosynthesis in Parasphingorhabdus marina DSM 22363

Class: Cofactor biosynthesis. Proteins placed by automatic annotation (unreviewed entries).

Sub-pathway: FAD from FMN
Step 1 of 1: FAD synthase (EC 2.7.7.2); riboflavin kinase (EC 2.7.1.26). Genes: SAMN02745824_0888 (A0A1N6CSI2)
  FMN + ATP + H(+) = FAD + diphosphate [RHEA:17237]
  riboflavin + ATP = FMN + ADP + H(+) [RHEA:14357]
